KBase model GCF_000237865.1: Terpenoid backbone biosynthesis
Organism: Haloquadratum walsbyi C23
11 reactions and 7 genes.
The model file names no subsystems; reactions are grouped by the subsystem or pathway that their identifiers have in BiGG, VMH, KEGG or MetaCyc, so a group may be only a fragment of its pathway.

- ATP + 4--cytidine5-diphospho-2-C-methyl-D-erythritol <-> ADP + H+ + 2-phospho-4--cytidine5-diphospho-2-C-methyl-D-erythritol in the cytosol. ATP:4-(Cytidine 5'-diphospho)-2-C-methyl-D-erythritol 2-phosphotransferase (EC 2.7.1.148), encoded by HQRW_RS05735.
- 2 NADPH + 2 H+ + HMG-CoA -> 2 NADP + CoA + Mevalonic acid in the cytosol. (R)-Mevalonate:NADP+ oxidoreductase (CoA acylating) (EC 1.1.1.34), no gene assigned.
- ATP + Mevalonic acid <-> ADP + H+ + 5-phosphomevalonate in the cytosol. ATP:(R)-mevalonate 5-phosphotransferase (EC 2.7.1.36), encoded by mvk.
- ATP + H+ + 5-phosphomevalonate -> ADP + 5-diphosphomevalonate in the cytosol. ATP:(R)-5-phosphomevalonate phosphotransferase (EC 2.7.4.2), no gene assigned.
- ATP + 5-diphosphomevalonate -> ADP + Phosphate + CO2 + Isopentenyldiphosphate in the cytosol. ATP:(R)-5-diphosphomevalonate carboxy-lyase (adding ATP; isopentenyl-diphosphate-forming) (EC 4.1.1.33), encoded by mvaD.
- Isopentenyldiphosphate + Farnesyldiphosphate -> PPi + H+ + Geranylgeranyl diphosphate in the cytosol. trans,trans-Farnesyl-diphosphate:isopentenyl-diphosphate farnesyltranstransferase (EC 2.5.1.29), encoded by HQRW_RS12610 and idsA3.
- Isopentenyldiphosphate <-> DMAPP in the cytosol. Isopentenyl-diphosphate delta3-delta2-isomerase (EC 5.3.3.2), encoded by HQRW_RS09450.
- Isopentenyldiphosphate + DMAPP -> PPi + H+ + Geranyldiphosphate in the cytosol. Dimethylallyl-diphosphate:isopentenyl-diphosphate (EC 2.5.1.1), encoded by HQRW_RS12610 and idsA3.
- Isopentenyldiphosphate + Geranyldiphosphate -> PPi + H+ + Farnesyldiphosphate in the cytosol. Geranyl-diphosphate:isopentenyl-diphosphate geranyltrans-transferase (EC 2.5.1.10), encoded by HQRW_RS12610 and idsA3.
- 8 Isopentenyldiphosphate + Farnesyldiphosphate <-> 8 PPi + 8 H+ + Bactoprenyl diphosphate in the cytosol. Undecaprenyl diphosphate synthase (EC 2.5.1.31), encoded by HQRW_RS12835.
- 3 Isopentenyldiphosphate + Farnesyldiphosphate -> 3 PPi + 3 H+ + all-trans-Hexaprenyl diphosphate in the cytosol. (2E,6E)-farnesyl-diphosphate:isopentenyl-diphosphate farnesyltranstransferase (adding 3 isopentenyl units) (EC 2.5.1.83), no gene assigned.

Genes: HQRW_RS12610, idsA3, HQRW_RS09450, HQRW_RS05735, mvaD, mvk, HQRW_RS12835